Protein biosynthesis > ribosome biogenesis > rRNA biosynthesis > post-transcriptional rRNA modification > methylation > C/D small nucleolar ribonucleoprotein (snoRNP) rRNA methylation complex > snoRNP scaffold component Nop58
Solanum tuberosum, MapMan bin assignment (PLAZA 5.0)

Identifier: 17.1.1.2.1.5.3
Parent bin: Protein biosynthesis > ribosome biogenesis > rRNA biosynthesis > post-transcriptional rRNA modification > methylation > C/D small nucleolar ribonucleoprotein (snoRNP) rRNA methylation complex

Genes assigned to this bin (2):
- LOC102585448 (probable nucleolar protein 5-2)
- LOC102591435 (probable nucleolar protein 5-2)
